Alkane degradation in Pseudomonas spelaei

Class: Hydrocarbon metabolism. Proteins placed by automatic annotation (unreviewed entries).

Other members. Genes: GNF76_06800 (A0A6I3W3A3)
